Organism: Rattus norvegicus (translated from human by orthology)
Evidence: text mining, prediction, high-throughput screens or automatic expansion of pathway diagrams; not curated as such by hand

Text-mined or predicted regulation:
1. Transcription factors without a cited paper, each regulates transcription of [this gene product]: A0A8I5ZMQ8, Egr1, Fos [PAZAR, DoRothEA confidence D]; A0A8I5ZRK7 [ReMap, DoRothEA confidence D]; A6HC66, Arnt [IntAct, DoRothEA confidence D]; Rad21 [ENCODE-proximal]

Target: A6JXH6
Identifier: A6JXH6